# Coenzyme metabolism > phylloquinone biosynthesis

Organism: Setaria viridis
Source: MapMan bin assignment (PLAZA 5.0)

Coenzyme metabolism > phylloquinone biosynthesis > salvage phytyl-diphosphate biosynthesis (1):
- LOC117858994 (protein VTE6, chloroplastic)

Coenzyme metabolism > phylloquinone biosynthesis > isochorismate synthase (ICS) (1):
LOC117843309

Coenzyme metabolism > phylloquinone biosynthesis > multifunctional phylloquinone biosynthesis protein (PHYLLO) (1):
- LOC117859232 (protein PHYLLO, chloroplastic)

Coenzyme metabolism > phylloquinone biosynthesis > 2-succinylbenzoate:CoA ligase (MenE) (1):
LOC117860962

Coenzyme metabolism > phylloquinone biosynthesis > 1,4-dihydroxy-2-naphthoyl-CoA synthase (MenB/DHNS) (1):
LOC117855331

Coenzyme metabolism > phylloquinone biosynthesis > 1,4-dihydroxy-2-naphthoyl-CoA thioesterase (MenH/DHNAT) (5):
Sevir.9G132000, LOC117848862, LOC117850651, LOC117839759, LOC117850650

Coenzyme metabolism > phylloquinone biosynthesis > 1,4-dihydroxy-2-naphtoate-phytyltransferase (MenA/ABC4) (1):
- LOC117838040 (2-carboxy-1,4-naphthoquinone phytyltransferase, chloroplastic)

Coenzyme metabolism > phylloquinone biosynthesis > 2-phytyl-1,4-naphthoquinone methyltransferase (MenG) (1):
LOC117863501

Identifier: 7.14
Parent bin: Coenzyme metabolism
Child terms with annotated genes: Coenzyme metabolism > phylloquinone biosynthesis > salvage phytyl-diphosphate biosynthesis (1); Coenzyme metabolism > phylloquinone biosynthesis > isochorismate synthase (ICS) (1); Coenzyme metabolism > phylloquinone biosynthesis > multifunctional phylloquinone biosynthesis protein (PHYLLO) (1); Coenzyme metabolism > phylloquinone biosynthesis > 2-succinylbenzoate:CoA ligase (MenE) (1); Coenzyme metabolism > phylloquinone biosynthesis > 1,4-dihydroxy-2-naphthoyl-CoA synthase (MenB/DHNS) (1); Coenzyme metabolism > phylloquinone biosynthesis > 1,4-dihydroxy-2-naphthoyl-CoA thioesterase (MenH/DHNAT) (5); Coenzyme metabolism > phylloquinone biosynthesis > 1,4-dihydroxy-2-naphtoate-phytyltransferase (MenA/ABC4) (1); Coenzyme metabolism > phylloquinone biosynthesis > 2-phytyl-1,4-naphthoquinone methyltransferase (MenG) (1)
